Ribosome 30S subunit in Desulfoscipio gibsoniae DSM 7213

Genome GCF_000233715.2 (Clostridia); 21 of 21 orthologous groups present.

- RpsA, Ribosomal protein S1 (COG0539): DESGI_RS12130 (WP_006521676.1, 693 aa)
- RpsB, Ribosomal protein S2 (COG0052): DESGI_RS08675 (WP_006522455.1, 232 aa)
- RpsC, Ribosomal protein S3 (COG0092): DESGI_RS01785 (WP_006522865.1, 221 aa)
- RpsD, Ribosomal protein S4 or related protein (COG0522): DESGI_RS01890 (WP_006522845.1, 208 aa)
- RpsE, Ribosomal protein S5 (COG0098): DESGI_RS01840 (WP_006522854.1, 166 aa)
- RpsF, Ribosomal protein S6 (COG0360): DESGI_RS22585 (WP_006522188.1, 96 aa)
- RpsG, Ribosomal protein S7 (COG0049): DESGI_RS01735 (WP_006522875.1, 156 aa)
- RpsH, Ribosomal protein S8 (COG0096): DESGI_RS01825 (WP_006522857.1, 132 aa)
- RpsI, Ribosomal protein S9 (COG0103): DESGI_RS01930 (WP_006522837.1, 130 aa)
- RpsJ, Ribosomal protein S10 (COG0051): DESGI_RS01750 (WP_006522872.1, 102 aa)
- RpsK, Ribosomal protein S11 (COG0100): DESGI_RS01885 (WP_006522846.1, 129 aa)
- RpsL, Ribosomal protein S12 (COG0048): DESGI_RS01730 (WP_006522876.1, 124 aa)
- RpsM, Ribosomal protein S13 (COG0099): DESGI_RS01880 (WP_006522847.1, 123 aa)
- RpsN, Ribosomal protein S14 (COG0199): DESGI_RS01820 (WP_006522858.1, 61 aa)
- RpsO, Ribosomal protein S15P/S13E (COG0184): DESGI_RS08795 (WP_006522479.1, 89 aa)
- RpsP, Ribosomal protein S16 (COG0228): DESGI_RS13130 (WP_006521881.1, 89 aa)
- RpsQ, Ribosomal protein S17 (COG0186): DESGI_RS01800 (WP_006522862.1, 88 aa)
- RpsR, Ribosomal protein S18 (COG0238): DESGI_RS22575 (WP_006522190.1, 76 aa)
- RpsS, Ribosomal protein S19 (COG0185): DESGI_RS01775 (WP_006522867.1, 94 aa)
- RpsT, Ribosomal protein S20 (COG0268): DESGI_RS06220 (WP_006522611.1, 89 aa)
- RpsU, Ribosomal protein S21 (COG0828): DESGI_RS06305 (WP_006522628.1, 63 aa)
